Organism: Symbiodinium necroappetens. Proteins placed by automatic annotation (unreviewed entries).

Member: ribonucleoside-diphosphate reductase (EC 1.17.4.1). Genes: RNR1 (SNEC2469_LOCUS7988, A0A812NSN5), Rrm1 (SNEC2469_LOCUS10822, A0A812QNW1)
  a 2'-deoxyribonucleoside 5'-diphosphate + [thioredoxin]-disulfide + H2O = a ribonucleoside 5'-diphosphate + [thioredoxin]-dithiol [RHEA:23252]

Pathway: DNA replication (genetic information processing) in Symbiodinium necroappetens.
